[NiFe] hydrogenase maturation in Azospirillum oryzae

Class: Protein modification. Proteins placed by automatic annotation (unreviewed entries).

Member. Genes: hypF (HUE56_02660, A0A6N1AF23)
  C-terminal L-cysteinyl-[HypE protein] + carbamoyl phosphate + ATP + H2O = C-terminal S-carboxamide-L-cysteinyl-[HypE protein] + AMP + phosphate + diphosphate + H(+) [RHEA:55636]
